Dimethylallyl diphosphate biosynthesis in Zopfia rhizophila CBS 207.26

Class: Isoprenoid biosynthesis. Proteins placed by automatic annotation (unreviewed entries).

Sub-pathway: dimethylallyl diphosphate from isopentenyl diphosphate
Step 1 of 1: isopentenyl-diphosphate Delta-isomerase (EC 5.3.3.2). Genes: K469DRAFT_703691 (A0A6A6ECE6)
  isopentenyl diphosphate = dimethylallyl diphosphate [RHEA:23284]
